KBase model GCF_000024165.1: One carbon pool by folate
Organism: Candidatus Accumulibacter phosphatis
7 reactions and 5 genes.
The model file names no subsystems; reactions are grouped by the subsystem or pathway that their identifiers have in BiGG, VMH, KEGG or MetaCyc, so a group may be only a fragment of its pathway.

1. 5-methyltetrahydrofolate:NADP+ oxidoreductase, EC 1.5.1.20
   NADP + 5-Methyltetrahydrofolate <=> NADPH + H+ + 5-10-Methylenetetrahydrofolate  (cytosol)
   Genes: CAP2UW1_RS01995

2. 5,10-methylenetetrahydrofolate:NADP+ oxidoreductase, EC 1.5.1.5
   NADP + 5-10-Methylenetetrahydrofolate <=> NADPH + 5-10-Methenyltetrahydrofolate  (cytosol)
   Genes: CAP2UW1_RS09100

3. 5,10-Methenyltetrahydrofolate 5-hydrolase(decyclizing), EC 3.5.4.9
   H2O + 5-10-Methenyltetrahydrofolate <=> H+ + 10-Formyltetrahydrofolate  (cytosol)
   Genes: CAP2UW1_RS09100

4. 5-methyltetrahydrofolate:NAD+ oxidoreductase, EC 1.5.1.20
   NAD + 5-Methyltetrahydrofolate <=> NADH + H+ + 5-10-Methylenetetrahydrofolate  (cytosol)
   Genes: CAP2UW1_RS01995

5. 5-Formyltetrahydrofolate cyclo-ligase (ADP-forming), EC 6.3.3.2
   ATP + 5-Formyltetrahydrofolate => ADP + Phosphate + 5-10-Methenyltetrahydrofolate  (cytosol)
   Genes: CAP2UW1_RS01350

6. 5,6,7,8-Tetrahydrofolate:NADP+ oxidoreductase, EC 1.5.1.3
   NADP + Tetrahydrofolate <=> NADPH + H+ + Dihydrofolate  (cytosol)
   Genes: CAP2UW1_RS01380 or CAP2UW1_RS02815

7. Dihydrofolate:NADP+ oxidoreductase, EC 1.5.1.3
   NADP + Dihydrofolate <=> NADPH + H+ + Folate  (cytosol)
   Genes: CAP2UW1_RS01380 or CAP2UW1_RS02815

Genes: CAP2UW1_RS01995, CAP2UW1_RS09100, CAP2UW1_RS01350, CAP2UW1_RS01380, CAP2UW1_RS02815